Organism: Manacus vitellinus. Proteins placed by automatic annotation (unreviewed entries).

Sub-pathway: (R)-lactate from methylglyoxal
Step 1 of 2: lactoylglutathione lyase (EC 4.4.1.5). Genes: N305_05980 (A0A093QJ60)
  (R)-S-lactoylglutathione = methylglyoxal + glutathione [RHEA:19069]

Pathway: methylglyoxal degradation (secondary metabolite metabolism) in Manacus vitellinus.
